A KEGG organism pathway
Organism: Tupaia chinensis (Chinese tree shrew) (Eukaryotes > Animals > Mammals > Scandentia)
Derived from the reference map by orthology, which does not show that the pathway is active here.

## Interactions and regulation (reference wiring, genes placed by orthology)
* Key: -> activation, -| inhibition, => induced expression, =| repressed expression, --- binding, -+- dissociation, ..> indirect effect, -/- lost interaction, ... state change.
* RSPO1 group (RSPO1, RSPO2, RSPO3, RSPO4) is linked to LGR4/LGR5/LGR6 (relation type not given)
* RSPO1 group -| RNF43; ZNRF3
* ZNRF3 -| FZD2 group (FZD2, FZD3, FZD4, FZD5, FZD8, FZD6, FZD7, FZD1, FZD10, FZD9)
* FZD2 group ..> DVL1/DVL3/DVL2
* DVL1/DVL3/DVL2 -| GSK3B
* DVL1/DVL3/DVL2 --- CSNK2A1/CSNK2A2/CSNK2B
* GSK3B -| CTNNB1 (phosphorylation)
* CTNNB1 -> TCF7 group (TCF7, TCF7L1, TCF7L2, LEF1)
* TCF7 group => MYC; JUN; FOSL1; CCND1/CCND2/CCND3; PPARD; MMP7
* RNF43 -| FZD2 group
* PORCN -> WNT2B group (WNT2B, WNT2, WNT3, WNT3A, WNT4, WNT5B, WNT5A, WNT6, WNT7A, WNT7B, WNT8B, WNT8A, WNT9B, WNT9A, WNT10B, WNT10A, WNT11, WNT16, WNT1)
* WNT2B group -> FZD2 group; LRP5/LRP6
* LRP5/LRP6 --- FZD2 group
* CER1 -| WNT2B group
* NOTUM -| WNT2B group
* SERPINF1 -| LRP5/LRP6
* SFRP1 group (SFRP1, SFRP2, FRZB, SFRP4, SFRP5) -| WNT2B group; FZD2 group
* CXXC4 -| DVL1/DVL3/DVL2
* PRKACA/PRKACB --- PSEN1
* PRKACA/PRKACB -| GSK3B
* PRKACA/PRKACB phosphorylates CTNNB1
* PSEN1 -> CTNNB1
* CSNK1A1 --- AXIN1/AXIN2; CTNNB1
* AXIN1/AXIN2 --- CSNK1E; DVL1/DVL3/DVL2; GSK3B; APC2/APC; CTNNB1
* APC2/APC --- CTNNB1; DVL1/DVL3/DVL2
* LZTS2 -| CTNNB1
* MAP3K7 phosphorylates NLK
* NLK -| TCF7 group (phosphorylation)
* CHD8 -| CTNNB1
* RUVBL1 --- TCF7 group; CTNNB1
* SMAD4 -> TCF7 group
* EP300/CREBBP --- TCF7 group
* WIF1 -| WNT2B group
* DKK2/DKK1/DKK4 -| LRP5/LRP6
* SOST -| LRP5/LRP6
* BAMBI -> LRP5/LRP6; FZD2 group (binding/association)
* BAMBI -> DVL1/DVL3/DVL2
* APCDD1/APCDD1L -| WNT2B group; LRP5/LRP6
* NKD1 -> DVL1/DVL3/DVL2
* NKD1 -| DVL1/DVL3/DVL2
* DVL1/DVL3/DVL2 ..> RAC1/RAC2/RAC3
* DVL1/DVL3/DVL2 --- VANGL2/VANGL1; PRICKLE3 group (PRICKLE3, PRICKLE1, PRICKLE2, PRICKLE4)
* PRICKLE3 group --- VANGL2/VANGL1
* RAC1/RAC2/RAC3 -> MAPK8/MAPK10/MAPK9
* SENP2 -| DVL1/DVL3/DVL2
* TP53 ..> SIAH1
* SIAH1 --- CACYBP/102494124 [CACYBP]; CTNNB1
* CACYBP/102494124 [CACYBP] --- SKP1
* SKP1 --- TBL1XR1/TBL1X
* TBL1XR1/TBL1X --- APC2/APC
* TBL1XR1/TBL1X ubiquitinates CTNNB1
* APC2/APC --- SKP1
* BTRC ubiquitinates CTNNB1
* BTRC --- SKP1
* SKP1 --- CUL1
* CUL1 --- RBX1
* CTNNBIP1 -| CTNNB1
* MCC -| CCAR2
* CCAR2 -| SIRT1
* SIRT1 -| CTNNB1
* SOX17 -| TCF7 group
* CTBP1/CTBP2 -| TCF7 group
* TLE3 group (TLE3, TLE7, TLE1, TLE4, TLE2) -| TCF7 group
* CTNND2 -| TCF7 group
* RHOA ..> MAPK8/MAPK10/MAPK9
* RHOA -+- DAAM2/DAAM1
* RHOA -> ROCK2
* DAAM2/DAAM1 --- DVL1/DVL3/DVL2
* WNT11 -> FZD2 group
* FZD2 group --- GPC4; ROR1/ROR2; RYK
* INVS --- DVL1/DVL3/DVL2
* WNT5B/WNT5A -> FZD2 group
* FZD2 group ..> PLCB3 group (PLCB3, PLCB4, PLCB1, PLCB2)
* PLCB3 group is linked to CAMK2B group (CAMK2B, CAMK2D, CAMK2A, CAMK2G), PPP3CB group (PPP3CB, PPP3CA, PPP3CC, PPP3R1, PPP3R2) and PRKCA/PRKCB/PRKCG via Calcium cation
* PPP3CB group dephosphorylates NFATC1 group (NFATC1, NFATC2, NFATC3, NFATC4)

## Genes
* WNT5B (102467720): Wnt family member 5B [K00444]
* NFATC4 (102468121): nuclear factor of activated T-cells 4 [K17334]
* EP300 (102468175): E1A binding protein p300 [K04498; EC 2.3.1.48]
* WNT8B (102468229): Wnt family member 8B [K00714]
* RBX1 (102468598): ring-box 1 [K03868; EC 2.3.2.32]
* SENP2 (102468810): SUMO1/sentrin/SMT3 specific peptidase 2 [K03345; EC 3.4.22.68]
* CHD8 (102468821): chromodomain helicase DNA binding protein 8 [K04494; EC 5.6.2.-]
* NLK (102468920): nemo like kinase [K04468; EC 2.7.11.24]
* DVL1 (102468994): dishevelled segment polarity protein 1 [K02353]
* PRKCB (102469271): protein kinase C beta [K19662; EC 2.7.11.13]
* AXIN1 (102469399): axin 1 [K02157]
* APC2 (102470052): APC2, WNT signaling pathway regulator [K02085]
* CSNK2B (102470309): casein kinase 2 beta [K03115]
* MAPK8 (102472233): mitogen-activated protein kinase 8 [K04440; EC 2.7.11.24]
* DVL3 (102472352): dishevelled segment polarity protein 3 [K02353]
* RSPO2 (102472416): R-spondin 2 [K23097]
* PLCB3 (102472532): phospholipase C beta 3 [K05858; EC 3.1.4.11]
* CAMK2B (102472689): calcium/calmodulin dependent protein kinase II beta [K04515; EC 2.7.11.17]
* CSNK2A1 (102472736): casein kinase 2 alpha 1 [K03097; EC 2.7.11.1]
* CTNNB1 (102472740): catenin beta 1 [K02105]
* TCF7L2 (102472810): transcription factor 7 like 2 [K04491]
* SMAD3 (102473158): SMAD family member 3 [K23605]
* LRP5 (102473447): LDL receptor related protein 5 like [K03068]
* RSPO1 (102473747): R-spondin 1 [K19471]
* PPP3R1 (102474096): protein phosphatase 3 regulatory subunit B, alpha [K06268]
* LEF1 (102474621): lymphoid enhancer binding factor 1 [K04492]
* PORCN (102474936): porcupine homolog (Drosophila) [K00181; EC 2.3.1.250]
* FZD3 (102474963): frizzled class receptor 3 [K02329]
* FZD5 (102475157): frizzled class receptor 5 [K02375]
* SOST (102475233): sclerostin [K16834]
* MAPK10 (102475730): mitogen-activated protein kinase 10 [K04440; EC 2.7.11.24]
* APCDD1 (102475774): APC down-regulated 1 [K25812]
* GSK3B (102476038): glycogen synthase kinase 3 beta [K03083; EC 2.7.11.26]
* LGR5 (102476161): leucine rich repeat containing G protein-coupled receptor 5 [K04308]
* PLCB4 (102476196): phospholipase C beta 4 [K05858; EC 3.1.4.11]
* SOX17 (102476666): SRY-box 17 [K04495]
* LGR4 (102476671): leucine rich repeat containing G protein-coupled receptor 4 [K04309]
* CCN4 (102476913): WNT1 inducible signaling pathway protein 1 [K22471]
* LGR6 (102477216): leucine rich repeat containing G protein-coupled receptor 6 [K08399]
* MAP3K7 (102477331): mitogen-activated protein kinase kinase kinase 7 [K04427; EC 2.7.11.25]
* DAAM2 (102477421): dishevelled associated activator of morphogenesis 2 [K04512]
* PLCB1 (102477438): phospholipase C beta 1 [K05858; EC 3.1.4.11]
* WIF1 (102477559): WNT inhibitory factor 1 [K01691]
* RNF43 (102477756): ring finger protein 43 [K15694; EC 2.3.2.27]
* ROR2 (102477851): receptor tyrosine kinase like orphan receptor 2 [K05123; EC 2.7.10.1]
* ROR1 (102477970): receptor tyrosine kinase like orphan receptor 1 [K05122; EC 2.7.10.1]
* PPP3R2 (102478386): protein phosphatase 3 regulatory subunit B, beta [K06268]
* TBL1XR1 (102478422): transducin beta like 1 X-linked receptor 1 [K04508]
* PRKACA (102478525): protein kinase cAMP-activated catalytic subunit alpha [K04345; EC 2.7.11.11]
* PPP3CB (102478627): protein phosphatase 3 catalytic subunit beta [K04348; EC 3.1.3.16]
* NFATC2 (102478659): nuclear factor of activated T-cells 2 [K17332]
* PPP3CA (102478870): protein phosphatase 3 catalytic subunit alpha [K04348; EC 3.1.3.16]
* VANGL2 (102479045): VANGL planar cell polarity protein 2 [K04510]
* RAC1 (102479102): ras-related C3 botulinum toxin substrate 1 (rho family, small GTP binding protein Rac1) [K04392]
* FZD2 (102479307): frizzled class receptor 2 [K02235]
* FZD10 (102479813): frizzled class receptor 10 [K02842]
* WNT2B (102479831): Wnt family member 2B [K00182]
* CCND2 (102479902): cyclin D2 [K10151]
* SFRP1 (102480765): secreted frizzled related protein 1 [K02166]
* PPP3CC (102480885): protein phosphatase 3 catalytic subunit gamma [K04348; EC 3.1.3.16]
* FZD9 (102481011): frizzled class receptor 9 [K02842]
* NFATC1 (102481120): nuclear factor of activated T-cells 1 [K04446]
* TCF7L1 (102481394): transcription factor 7 like 1 [K04490]
* WNT10B (102481567): Wnt family member 10B [K01357]
* VANGL1 (102481910): VANGL planar cell polarity protein 1 [K04510]
* RUVBL1 (102481992): RuvB like AAA ATPase 1 [K04499; EC 5.6.2.4]
* CCAR2 (102482557): cell cycle and apoptosis regulator 2 [K25816]
* RSPO4 (102482618): R-spondin 4 [K23099]
* SFRP5 (102482876): secreted frizzled related protein 5 [K02222]
* CAMK2D (102482912): calcium/calmodulin dependent protein kinase II delta [K04515; EC 2.7.11.17]
* WNT10A (102483253): Wnt family member 10A [K01357]
* LZTS2 (102483502): leucine zipper tumor suppressor 2 [K26471]
* SKP1 (102483646): S-phase kinase associated protein 1 [K03094]
* WNT6 (102483667): Wnt family member 6 [K00445]
* WNT2 (102483867): Wnt family member 2 [K00182]
* SIRT1 (102484296): sirtuin 1 [K11411; EC 2.3.1.286]
* TCF7 (102484318): transcription factor 7 (T-cell specific, HMG-box) [K02620]
* WNT7A (102484353): Wnt family member 7A [K00572]
* PRICKLE3 (102484438): prickle planar cell polarity protein 3 [K04511]
* INVS (102484732): inversin [K19626]
* CREBBP (102484800): CREB binding protein [K04498; EC 2.3.1.48]
* APC (102484859): APC, WNT signaling pathway regulator [K02085]
* BTRC (102485164): beta-transducin repeat containing E3 ubiquitin protein ligase [K03362]
* SFRP2 (102485441): secreted frizzled related protein 2 [K02176]
* SFRP4 (102485521): secreted frizzled related protein 4 [K02185]
* DVL2 (102485749): dishevelled segment polarity protein 2 [K02353]
* CCDC88C (102485815): coiled-coil domain containing 88C [K25811]
* TLE3 (102486683): transducin like enhancer of split 3 [K04497]
* RHOA (102487039): ras homolog family member A [K04513]
* PRICKLE1 (102487281): prickle planar cell polarity protein 1 [K04511]
* FZD8 (102487480): frizzled class receptor 8 [K02375]
* SIAH1 (102487856): siah E3 ubiquitin protein ligase 1 [K04506; EC 2.3.2.27]
* CSNK1A1 (102487962): casein kinase 1 alpha 1 [K08957; EC 2.7.11.1]
* TBL1X (102488073): transducin beta like 1X-linked [K04508]
* CSNK2A2 (102488078): casein kinase 2 alpha 2 [K03097; EC 2.7.11.1]
* GPC4 (102488715): glypican 4 [K08110]
* WNT3 (102489001): Wnt family member 3 [K00312]
* WNT9B (102489417): Wnt family member 9B [K01064]
* WNT5A (102489573): Wnt family member 5A [K00444]
* FRZB (102489838): frizzled-related protein [K25481]
* WNT8A (102490209): Wnt family member 8A [K00714]
* ROCK2 (102490242): Rho associated coiled-coil containing protein kinase 2 [K17388; EC 2.7.11.39]
* CCND1 (102490651): cyclin D1 [K04503]
* CXXC4 (102490751): CXXC finger protein 4 [K03344]
* MCC (102490850): mutated in colorectal cancers [K26734]
* BAMBI (102490927): BMP and activin membrane bound inhibitor [K10162]
* CSNK1E (102491476): casein kinase I isoform epsilon [K08960; EC 2.7.11.1]
* FZD4 (102491949): frizzled class receptor 4 [K02354]
* APCDD1L (102492065): APC down-regulated 1 like [K25812]
* FZD7 (102492163): frizzled class receptor 7 [K02432]
* FZD6 (102492375): frizzled class receptor 6 [K02376]
* CER1 (102492393): cerberus 1, DAN family BMP antagonist [K01645]
* DKK2 (102492419): dickkopf WNT signaling pathway inhibitor 2 [K02165]
* PLCB2 (102492903): phospholipase C beta 2 [K05858; EC 3.1.4.11]
* DAAM1 (102492923): dishevelled associated activator of morphogenesis 1 [K04512]
* MMP7 (102492968): matrix metallopeptidase 7 [K01397; EC 3.4.24.23]
* WNT4 (102493340): Wnt family member 4 [K00408]
* TLE7 (102493398): transducin-like enhancer protein 4 [K04497]
* AXIN2 (102493766): axin 2 [K04385]
* SMAD4 (102494008): SMAD family member 4 [K04501]
* CTBP1 (102494077): C-terminal binding protein 1 [K04496; EC 1.1.1.428]
* 102494124: calcyclin binding protein [K04507]
* PRICKLE2 (102494426): prickle planar cell polarity protein 2 [K04511]
* CAMK2A (102494625): calcium/calmodulin dependent protein kinase II alpha [K04515; EC 2.7.11.17]
* RAC3 (102494727): ras-related C3 botulinum toxin substrate 3 (rho family, small GTP binding protein Rac3) [K07861]
* WNT11 (102494826): Wnt family member 11 [K01384]
* SERPINF1 (102495041): serpin family F member 1 [K19614]
* NOTUM (102495135): NOTUM, palmitoleoyl-protein carboxylesterase [K19882; EC 3.1.1.98]
* RAC2 (102495436): ras-related C3 botulinum toxin substrate 2 (rho family, small GTP binding protein Rac2) [K07860]
* CBY1 (102495893): chibby family member 1, beta catenin antagonist [K23402]
* PRKCA (102495954): protein kinase C alpha [K02677; EC 2.7.11.13]
* WNT9A (102496226): Wnt family member 9A [K01064]
* RSPO3 (102496486): R-spondin 3 [K23098]
* RYK (102496656): receptor-like tyrosine kinase [K05128; EC 2.7.10.1]
* JUN (102496870): Jun proto-oncogene, AP-1 transcription factor subunit [K04448]
* TLE1 (102496927): transducin like enhancer of split 1 [K04497]
* MAPK9 (102497095): mitogen-activated protein kinase 9 [K04440; EC 2.7.11.24]
* PRKCG (102497204): protein kinase C gamma [K19663; EC 2.7.11.13]
* NKD1 (102497432): naked cuticle homolog 1 [K03213]
* CUL1 (102497446): cullin 1 [K03347]
* CTNND2 (102497482): catenin delta-2 [K23491]
* WNT16 (102497530): Wnt family member 16 [K01558]
* PSEN1 (102497708): presenilin 1 [K04505; EC 3.4.23.-]
* DKK1 (102497760): dickkopf WNT signaling pathway inhibitor 1 [K02165]
* CACYBP (102498097): calcyclin binding protein [K04507]
* NFATC3 (102498127): nuclear factor of activated T-cells 3 [K17333]
* FOSL1 (102498337): FOS like 1, AP-1 transcription factor subunit [K04502]
* PPARD (102498565): peroxisome proliferator activated receptor delta [K04504]
* CTNNBIP1 (102498577): catenin beta interacting protein 1 [K04493]
* WNT1 (102499190): Wnt family member 1 [K03209]
* FZD1 (102499195): frizzled class receptor 1 [K02432]
* CCND3 (102499577): cyclin D3 [K10152]
* CTBP2 (102499964): C-terminal binding protein 2 [K04496; EC 1.1.1.428]
* WNT7B (102500004): Wnt family member 7B [K00572]
* TLE4 (102500789): transducin like enhancer of split 4 [K04497]
* TLE2 (102501163): transducin like enhancer of split 2 [K04497]
* WNT3A (102501628): Wnt family member 3A [K00312]
* MYC (102501999): v-myc avian myelocytomatosis viral oncogene homolog [K04377]
* PRICKLE4 (102502067): prickle planar cell polarity protein 4 [K04511]
* LRP6 (102502071): LDL receptor related protein 6 [K03068]
* PRKACB (102502506): protein kinase cAMP-activated catalytic subunit beta [K04345; EC 2.7.11.11]
* ZNRF3 (102502782): zinc and ring finger 3 [K16273; EC 2.3.2.27]
* DKK4 (102502870): dickkopf WNT signaling pathway inhibitor 4 [K02165]
* TP53 (102503238): tumor protein p53 [K04451]
* CAMK2G (102503259): calcium/calmodulin dependent protein kinase II gamma [K04515; EC 2.7.11.17]

## Compounds on the reference map, across all species
Calcium cation

This pathway is Wnt signaling pathway - Tupaia chinensis (Chinese tree shrew).
KEGG pathway tup04310
Class: Environmental Information Processing > Signal transduction

Wnt proteins are secreted morphogens that are required for basic developmental processes, such as cell-fate specification, progenitor-cell proliferation and the control of asymmetric cell division, in many different species and organs. There are at least three different Wnt pathways: the canonical pathway, the planar cell polarity (PCP) pathway and the Wnt/Ca2+ pathway. In the canonical Wnt pathway, the major effect of Wnt ligand binding to its receptor is the stabilization of cytoplasmic beta-catenin through inhibition of the bea-catenin degradation complex. Beta-catenin is then free to enter the nucleus and activate Wnt-regulated genes through its interaction with TCF (T-cell factor) family transcription factors and concomitant recruitment of coactivators. Planar cell polarity (PCP) signaling leads to the activation of the small GTPases RHOA (RAS homologue gene-family member A) and RAC1, which activate the stress kinase JNK (Jun N-terminal kinase) and ROCK (RHO-associated coiled-coil-containing protein kinase 1) and leads to remodelling of the cytoskeleton and changes in cell adhesion and motility. WNT-Ca2+ signalling is mediated through G proteins and phospholipases and leads to transient increases in cytoplasmic free calcium that subsequently activate the kinase PKC (protein kinase C) and CAMKII (calcium calmodulin mediated kinase II) and the phosphatase calcineurin.

## Related pathways
* MAPK signaling pathway; Cell cycle; p53 signaling pathway; Ubiquitin mediated proteolysis; TGF-beta signaling pathway; Focal adhesion; Adherens junction; Alzheimer disease
